Pathway: N-Glycan biosynthesis - Cucurbita maxima (winter squash)
KEGG pathway cmax00510
Organism: Cucurbita maxima (winter squash) (Eukaryotes > Plants > Eudicots > Cucumber family)
Derived from the reference map by orthology, which does not show that the pathway is active here.
Class: Metabolism > Glycan biosynthesis and metabolism

N-glycans or asparagine-linked glycans are major constituents of glycoproteins in eukaryotes. N-glycans are covalently attached to asparagine with the consensus sequence of Asn-X-Ser/Thr by an N-glycosidic bond, GlcNAc b1- Asn. Biosynthesis of N-glycans begins on the cytoplasmic face of the ER membrane with the transferase reaction of UDP-GlcNAc and the lipid-like precursor P-Dol (dolichol phosphate) to generate GlcNAc a1- PP-Dol. After sequential addition of monosaccharides by ALG glycosyltransferases, the N-glycan precursor is attached by the OST (oligosaccharyltransferase) complex to the polypeptide chain that is being synthesized and translocated through the ER membrane. The protein-bound N-glycan precursor is subsequently trimmed, extended, and modified in the ER and Golgi by a complex series of reactions catalyzed by membrane-bound glycosidases and glycosyltransferases. N-glycans thus synthesized are classified into three types: high-mannose type, complex type, and hybrid type. Defects in N-glycan biosynthesis lead to a variety of human diseases known as congenital disorders of glycosylation.

## N-glycan precursor biosynthesis (module M00055, complete in this genome)
1. Dolichyl phosphate => N-Acetyl-D-glucosaminyldiphosphodolichol. UDP-N-acetyl-alpha-D-glucosamine + Dolichyl phosphate <=> UMP + N-Acetyl-D-glucosaminyldiphosphodolichol (R05969, EC 2.7.8.15). Catalysed by UDP-N-acetylglucosamine--dolichyl-phosphate N-acetylglucosaminephosphotransferase: 111466017, 111467210.
2. N-Acetyl-D-glucosaminyldiphosphodolichol => N,N'-Chitobiosyldiphosphodolichol. UDP-N-acetyl-D-glucosamine + N-Acetyl-D-glucosaminyldiphosphodolichol <=> UDP + N,N'-Chitobiosyldiphosphodolichol (R05970, EC 2.4.1.141). Catalysed by beta-1,4-N-acetylglucosaminyltransferase: 111465568; beta-1,4-N-acetylglucosaminyltransferase: 111500157.
3. N,N'-Chitobiosyldiphosphodolichol => (GlcNAc)2 (Man)1 (PP-Dol)1. GDP-D-mannose + N,N'-Chitobiosyldiphosphodolichol <=> GDP + G00003 (R05972, EC 2.4.1.142). Catalysed by beta-1,4-mannosyltransferase: 111469703.
4. (GlcNAc)2 (Man)1 (PP-Dol)1 => (GlcNAc)2 (Man)2 (PP-Dol)1. GDP-D-mannose + G00003 <=> GDP + G00004 (R05973, EC 2.4.1.132). Catalysed by alpha-1,3/alpha-1,6-mannosyltransferase: 111480394.
5. (GlcNAc)2 (Man)2 (PP-Dol)1 => (GlcNAc)2 (Man)3 (PP-Dol)1. GDP-D-mannose + G00004 <=> GDP + G00005 (R06238, EC 2.4.1.257). Catalysed by alpha-1,3/alpha-1,6-mannosyltransferase: 111480394.
6. (GlcNAc)2 (Man)3 (PP-Dol)1 => (GlcNAc)2 (Man)4 (PP-Dol)1. G00005 + GDP-D-mannose <=> G10526 + GDP (R06127, EC 2.4.1.131). Catalysed by alpha-1,2-mannosyltransferase: 111491140.
7. (GlcNAc)2 (Man)4 (PP-Dol)1 => (GlcNAc)2 (Man)5 (PP-Dol)1. G10526 + GDP-D-mannose <=> G00006 + GDP (R06128, EC 2.4.1.131). Catalysed by alpha-1,2-mannosyltransferase: 111491140.
8. (GlcNAc)2 (Man)5 (PP-Dol)1 => (GlcNAc)2 (Man)6 (PP-Dol)1. Dolichyl phosphate D-mannose + G00006 <=> Dolichyl phosphate + G10595 (R06258, EC 2.4.1.258). Catalysed by alpha-1,3-mannosyltransferase: 111488806.
9. (GlcNAc)2 (Man)6 (PP-Dol)1 => (GlcNAc)2 (Man)7 (PP-Dol)1. Dolichyl phosphate D-mannose + G10595 <=> Dolichyl phosphate + G10596 (R06259, EC 2.4.1.259). Catalysed by alpha-1,2-mannosyltransferase: 111476858.
10. (GlcNAc)2 (Man)7 (PP-Dol)1 => (GlcNAc)2 (Man)8 (PP-Dol)1. Dolichyl phosphate D-mannose + G10596 <=> Dolichyl phosphate + G10597 (R06260, EC 2.4.1.260). Catalysed by alpha-1,6-mannosyltransferase: 111499003.
11. (GlcNAc)2 (Man)8 (PP-Dol)1 => (GlcNAc)2 (Man)9 (PP-Dol)1. Dolichyl phosphate D-mannose + G10597 <=> Dolichyl phosphate + G00007 (R06261, EC 2.4.1.261). Catalysed by alpha-1,2-mannosyltransferase: 111476858.
12. From the substrate of step 1: Dolichyl phosphate => Dolichyl beta-D-glucosyl phosphate. UDP-glucose + Dolichyl phosphate <=> UDP + Dolichyl beta-D-glucosyl phosphate (R01005, EC 2.4.1.117). Catalysed by dolichyl-phosphate beta-glucosyltransferase: 111487276, 111487753.
13. Dolichyl beta-D-glucosyl phosphate + (GlcNAc)2 (Man)9 (PP-Dol)1 => (Glc)1 (GlcNAc)2 (Man)9 (PP-Dol)1. Dolichyl D-glucosyl phosphate + G00007 <=> Dolichyl phosphate + G10598 (R06262, EC 2.4.1.267). Catalysed by alpha-1,3-glucosyltransferase: 111482205.
14. (Glc)1 (GlcNAc)2 (Man)9 (PP-Dol)1 => (Glc)2 (GlcNAc)2 (Man)9 (PP-Dol)1. Dolichyl D-glucosyl phosphate + G10598 <=> Dolichyl phosphate + G10599 (R06263, EC 2.4.1.265). Catalysed by alpha-1,3-glucosyltransferase: 111499081.
15. (Glc)2 (GlcNAc)2 (Man)9 (PP-Dol)1 => (Glc)3 (GlcNAc)2 (Man)9 (PP-Dol)1. Dolichyl D-glucosyl phosphate + G10599 <=> Dolichyl phosphate + G00008 (R06264, EC 2.4.1.256). Catalysed by alpha-1,2-glucosyltransferase: 111466254.

## N-glycan precursor trimming (module M00073, complete in this genome)
1. (Glc)3 (GlcNAc)2 (Man)9 (Asn)1 => (Glc)2 (GlcNAc)2 (Man)9 (Asn)1. H2O + G00009 <=> beta-D-Glucose + G00171 (R05979, EC 3.2.1.106). Catalysed by mannosyl-oligosaccharide glucosidase: 111492274.
2. (Glc)2 (GlcNAc)2 (Man)9 (Asn)1 => (Glc)1 (GlcNAc)2 (Man)9 (Asn)1. H2O + G00171 <=> D-Glucose + G00010 (R05980, EC 3.2.1.207). Catalysed by mannosyl-oligosaccharide alpha-1,3-glucosidase: 111469732, 111471688.
3. (Glc)1 (GlcNAc)2 (Man)9 (Asn)1 => (GlcNAc)2 (Man)9 (Asn)1. H2O + G00010 <=> D-Glucose + G00011 (R05981, EC 3.2.1.207). Catalysed by mannosyl-oligosaccharide alpha-1,3-glucosidase: 111469732, 111471688.
4. (GlcNAc)2 (Man)9 (Asn)1 => (GlcNAc)2 (Man)8 (Asn)1. H2O + G00011 <=> D-Mannose + G10694 (R06722, EC 3.2.1.209). Catalysed by endoplasmic reticulum Man9GlcNAc2 1,2-alpha-mannosidase: 111478371, 111496964.
5. (GlcNAc)2 (Man)8 (Asn)1 => (GlcNAc)2 (Man)5 (Asn)1. G10694 + 3 H2O <=> G00012 + 3 D-Mannose (R12479, EC 3.2.1.113). Catalysed by mannosyl-oligosaccharide alpha-1,2-mannosidase: 111488607, 111494469.

## Further reactions
(GlcNAc)3 (Man)5 (Asn)1 => (GlcNAc)3 (Man)3 (Asn)1. G00013 + 2 H2O <=> G00014 + 2 alpha-D-Mannose (R05984, EC 3.2.1.114). Catalysed by alpha-mannosidase II: 111469337, 111482230.
(GlcNAc)3 (Man)3 (Asn)1 => (GlcNAc)4 (Man)3 (Asn)1. UDP-N-acetyl-D-glucosamine + G00014 <=> UDP + G00015 (R05985, EC 2.4.1.143). Catalysed by alpha-1,6-mannosyl-glycoprotein beta-1,2-N-acetylglucosaminyltransferase: 111468194.
(GlcNAc)4 (Man)3 (Asn)1 => (GlcNAc)5 (Man)3 (Asn)1. UDP-N-acetyl-D-glucosamine + G00015 <=> UDP + G00019 (R05986, EC 2.4.1.144). Catalysed by beta-1,4-mannosyl-glycoprotein beta-1,4-N-acetylglucosaminyltransferase: 111466425, 111469297, 111482645, 111485214, 111487598, 111489375.
(Glc)3 (GlcNAc)2 (Man)9 (PP-Dol)1 + Protein asparagine => Dolichyl diphosphate + (Glc)3 (GlcNAc)2 (Man)9 (Asn)1. Protein asparagine + G00008 <=> Dolichyl diphosphate + G00009 (R05976, EC 2.4.99.18). Catalysed by dolichyl-diphosphooligosaccharide---protein glycosyltransferase subunit 4: 111466901, 111487134, 111489813, 111491216; dolichyl-diphosphooligosaccharide---protein glycosyltransferase: 111465046, 111485118, 111490035, 111495815; dolichyl-diphosphooligosaccharide---protein glycosyltransferase subunit 1 (ribophorin I): 111466388, 111493946, 111496399; dolichyl-diphosphooligosaccharide---protein glycosyltransferase subunit 2 (ribophorin II): 111469243, 111493390; dolichyl-diphosphooligosaccharide---protein glycosyltransferase subunit DAD1/OST2: 111465243, 111498545; dolichyl-diphosphooligosaccharide---protein glycosyltransferase subunit DDOST/WBP1: 111484246, 111499960; dolichyl-diphosphooligosaccharide---protein glycosyltransferase subunit MAGT1/TUSC3: 111478529; oligosaccharyltransferase complex subunit OSTC: 111473085; transmembrane protein 258: 111467831, 111485321; dolichyl-diphosphooligosaccharide--protein glycosyltransferase subunit KCP2: 111487711, 111489787.
Dolichol => Dolichyl phosphate. CTP + Dolichol <=> CDP + Dolichyl phosphate (R01018, EC 2.7.1.108). Catalysed by dolichol kinase: 111469273.
GDP-mannose + Dolichyl phosphate => Dolichyl phosphate D-mannose. GDP-mannose + Dolichyl phosphate <=> GDP + Dolichyl phosphate D-mannose (R01009, EC 2.4.1.83). Catalysed by dolichol-phosphate mannosyltransferase: 111481318; dolichol phosphate-mannose biosynthesis regulatory protein: 111465224, 111498550; dolichol-phosphate mannosyltransferase subunit 3: 111483250, 111488551.
(GlcNAc)2 (Man)5 (Asn)1 => (GlcNAc)3 (Man)5 (Asn)1. UDP-N-acetyl-D-glucosamine + G00012 <=> UDP + G00013 (R05983, EC 2.4.1.101). Catalysed by alpha-1,3-mannosyl-glycoprotein beta-1,2-N-acetylglucosaminyltransferase: 111468191.
Dolichyl diphosphate => Dolichyl phosphate. Dolichyl diphosphate + H2O <=> Dolichyl phosphate + Orthophosphate (R01004, EC 3.6.1.43). Catalysed by dolichyldiphosphatase: 111498728.
Polyprenol => Dolichol. Dolichol + NADP+ <=> Polyprenol + NADPH + H+ (R12299, EC 1.3.1.94). Catalysed by 3-oxo-5-alpha-steroid 4-dehydrogenase 3 / polyprenol reductase: 111469837.
ditrans,polycis-Polyprenal => Dolichal. Dolichal + NADP+ <=> ditrans,polycis-Polyprenal + NADPH + H+ (R13444, EC 1.3.1.94). Catalysed by 3-oxo-5-alpha-steroid 4-dehydrogenase 3 / polyprenol reductase: 111469837.

## Interactions and regulation (reference wiring, genes placed by orthology)
111478371 [MAN1B]/111496964 [MAN1B] is linked to 111488607 [MAN1A_C]/111494469 [MAN1A_C] (relation type not given).
111488607 [MAN1A_C]/111494469 [MAN1A_C] is linked to 111468191 [MGAT1] (relation type not given).

## Compounds on the reference map, across all species
GDP-mannose; Dolichyl phosphate; Dolichol; Dolichyl diphosphate; Dolichyl beta-D-glucosyl phosphate; Protein asparagine; Dolichyl phosphate D-mannose; Polyprenol; ditrans,polycis-Polyprenal; Dolichal; N-Acetyl-D-glucosaminyldiphosphodolichol; N,N'-Chitobiosyldiphosphodolichol; (GlcNAc)2 (Man)1 (PP-Dol)1; (GlcNAc)2 (Man)2 (PP-Dol)1; (GlcNAc)2 (Man)3 (PP-Dol)1; (GlcNAc)2 (Man)5 (PP-Dol)1; (GlcNAc)2 (Man)9 (PP-Dol)1; (Glc)3 (GlcNAc)2 (Man)9 (PP-Dol)1; (Glc)3 (GlcNAc)2 (Man)9 (Asn)1; (Glc)1 (GlcNAc)2 (Man)9 (Asn)1; (GlcNAc)2 (Man)9 (Asn)1; (GlcNAc)2 (Man)5 (Asn)1; (GlcNAc)3 (Man)5 (Asn)1; (GlcNAc)3 (Man)3 (Asn)1; (GlcNAc)4 (Man)3 (Asn)1; Core fucose; (Gal)2 (GlcNAc)4 (LFuc)1 (Man)3 (Asn)1; DS 3; (GlcNAc)5 (Man)3 (Asn)1; (GlcNAc)5 (Man)3 (Asn)1; (GlcNAc)6 (Man)3 (Asn)1; (GlcNAc)7 (Man)3 (Asn)1; (Glc)2 (GlcNAc)2 (Man)9 (Asn)1; (GlcNAc)2 (Man)4 (PP-Dol)1; (GlcNAc)2 (Man)6 (PP-Dol)1; (GlcNAc)2 (Man)7 (PP-Dol)1; (GlcNAc)2 (Man)8 (PP-Dol)1; (Glc)1 (GlcNAc)2 (Man)9 (PP-Dol)1; (Glc)2 (GlcNAc)2 (Man)9 (PP-Dol)1; (GlcNAc)2 (Man)8 (Asn)1

## Modules complete in this genome
N-glycan precursor biosynthesis (M00055)
N-glycosylation by oligosaccharyltransferase (M00072)
N-glycan precursor trimming (M00073)

## Related pathways
Fructose and mannose metabolism; Other glycan degradation; Various types of N-glycan biosynthesis; Amino sugar and nucleotide sugar metabolism; Glycosylphosphatidylinositol (GPI)-anchor biosynthesis; Terpenoid backbone biosynthesis
